Bacterial chemotaxis - Chryseobacterium suipulveris
KEGG pathway csup02030
Organism: Chryseobacterium suipulveris (Prokaryotes > Bacteria > Bacteroidota > Chryseobacterium)
Genes are placed on KEGG's reference pathway by orthology. The organism may not use every step.
Only part of this genome's gene assignments is listed here.
Class: Cellular Processes > Cell motility

Genes
  MTP09_05150: protein-glutamate O-methyltransferase CheR [K00575; EC 2.1.1.80]
  MTP09_05145: chemotaxis protein CheB [K03412; EC 3.1.1.61, 3.5.1.44]
